Chloroalkane and chloroalkene degradation - Acinetobacter bouvetii
KEGG pathway abou00625
Organism: Acinetobacter bouvetii (Prokaryotes > Bacteria > other Gammaproteobacteria > Acinetobacter)
Derived from the reference map by orthology, which does not show that the pathway is active here.
Class: Metabolism > Xenobiotics biodegradation and metabolism

Reactions:
* trans-3-Chloro-2-propene-1-ol => trans-3-Chloroallyl aldehyde. trans-3-Chloro-2-propene-1-ol + NAD+ <=> trans-3-Chloroallyl aldehyde + NADH + H+ (R05233, EC 1.1.1.1). Catalysed by alcohol dehydrogenase: dhaT_2 (ACBO_08530), gbsB (ACBO_18890); S-(hydroxymethyl)glutathione dehydrogenase / alcohol dehydrogenase: adhC (ACBO_16750); alcohol dehydrogenase, propanol-preferring: ACBO_01550; alcohol dehydrogenase: dhaT_1 (ACBO_00970).
* cis-3-Chloro-2-propene-1-ol => cis-3-Chloroallyl aldehyde. cis-3-Chloro-2-propene-1-ol + NAD+ <=> cis-3-Chloroallyl aldehyde + NADH + H+ (R05234, EC 1.1.1.1). Catalysed by alcohol dehydrogenase: dhaT_2, gbsB; S-(hydroxymethyl)glutathione dehydrogenase / alcohol dehydrogenase: adhC; alcohol dehydrogenase, propanol-preferring: ACBO_01550; alcohol dehydrogenase: dhaT_1.
